Organism: Arabidopsis thaliana
Source: PlantRegMap

Targets from ChIP-seq or literature (6):
CCH, COPT1, COPT2, FRO3, YSL2, ZIP2

Regulon: SPL7 targets
Transcription factor gene: AT5G18830
